A KEGG organism pathway
Organism: Protaetiibacter intestinalis (Prokaryotes > Bacteria > Actinomycetota > Protaetiibacter)
Genes are placed on KEGG's reference pathway by orthology. The organism may not use every step.

## Genes
- D7I47_14495: 16S ribosomal RNA [K01977]
- D7I47_14490: 23S ribosomal RNA [K01980]
- rrf (D7I47_14485): 5S ribosomal RNA [K01985]
- D7I47_12935: 30S ribosomal protein S1 [K02945]
- rpsB (D7I47_10320): 30S ribosomal protein S2 [K02967]
- D7I47_04300: 30S ribosomal protein S3 [K02982]
- D7I47_13205: 30S ribosomal protein S4 [K02986]
- D7I47_04250: 30S ribosomal protein S5 [K02988]
- D7I47_05790: 30S ribosomal protein S6 [K02990]
- D7I47_04385: 30S ribosomal protein S7 [K02992]
- D7I47_04265: 30S ribosomal protein S8 [K02994]
- D7I47_04145: 30S ribosomal protein S9 [K02996]
- D7I47_04335: 30S ribosomal protein S10 [K02946]
- D7I47_04175: 30S ribosomal protein S11 [K02948]
- D7I47_04390: 30S ribosomal protein S12 [K02950]
- D7I47_04180: 30S ribosomal protein S13 [K02952]
- D7I47_05605: 30S ribosomal protein S14 [K02954]
- D7I47_00265: 30S ribosomal protein S15 [K02956]
- D7I47_10150: 30S ribosomal protein S16 [K02959]
- D7I47_04285: 30S ribosomal protein S17 [K02961]
- rpsR (D7I47_05780): 30S ribosomal protein S18 [K02963]
- D7I47_04310: 30S ribosomal protein S19 [K02965]
- D7I47_00505: 30S ribosomal protein S20 [K02968]
- D7I47_07785: 50S ribosomal protein L1 [K02863]
- D7I47_04315: 50S ribosomal protein L2 [K02886]
- D7I47_04330: 50S ribosomal protein L3 [K02906]
- D7I47_04325: 50S ribosomal protein L4 [K02926]
- D7I47_04270: 50S ribosomal protein L5 [K02931]
- D7I47_04260: 50S ribosomal protein L6 [K02933]
- D7I47_05775: 50S ribosomal protein L9 [K02939]
- D7I47_07845: 50S ribosomal protein L10 [K02864]
- rplK (D7I47_07780): 50S ribosomal protein L11 [K02867]
- D7I47_07850: 50S ribosomal protein L7/L12 [K02935]
- D7I47_04150: 50S ribosomal protein L13 [K02871]
- D7I47_04280: 50S ribosomal protein L14 [K02874]
- D7I47_04240: 50S ribosomal protein L15 [K02876]
- D7I47_04295: 50S ribosomal protein L16 [K02878]
- D7I47_04165: 50S ribosomal protein L17 [K02879]
- D7I47_04255: 50S ribosomal protein L18 [K02881]
- D7I47_10235: 50S ribosomal protein L19 [K02884]
- D7I47_14615: 50S ribosomal protein L20 [K02887]
- rplU (D7I47_00935): 50S ribosomal protein L21 [K02888]
- D7I47_04305: 50S ribosomal protein L22 [K02890]
- D7I47_04320: 50S ribosomal protein L23 [K02892]
- D7I47_04275: 50S ribosomal protein L24 [K02895]
- D7I47_09115: 50S ribosomal protein L25/general stress protein Ctc [K02897]
- D7I47_00930: 50S ribosomal protein L27 [K02899]
- rpmB (D7I47_05615): 50S ribosomal protein L28 [K02902]
- D7I47_04290: 50S ribosomal protein L29 [K02904]
- D7I47_04245: 50S ribosomal protein L30 [K02907]
- D7I47_12750: type B 50S ribosomal protein L31 [K02909]
- rpmF (D7I47_10045): 50S ribosomal protein L32 [K02911]
- D7I47_14080: 50S ribosomal protein L32 [K02911]
- rpmG (D7I47_05610): 50S ribosomal protein L33 [K02913]
- D7I47_05865: 50S ribosomal protein L34 [K02914]
- D7I47_14620: 50S ribosomal protein L35 [K02916]
- D7I47_04185: 50S ribosomal protein L36 [K02919]

This pathway is Ribosome - Protaetiibacter intestinalis.
KEGG pathway lyd03010
Class: Genetic Information Processing > Translation
